Organism: Desulfonauticus submarinus. Proteins placed by automatic annotation (unreviewed entries).

Sub-pathway: spermidine from putrescine
Step 1 of 1: spermidine synthase (EC 2.5.1.16); thermospermine synthase (EC 2.5.1.79). Genes: speE (SAMN04488516_10741, A0A1H0EAR5)
  S-adenosyl 3-(methylsulfanyl)propylamine + putrescine = S-methyl-5'-thioadenosine + spermidine + H(+) [RHEA:12721]
  S-adenosyl 3-(methylsulfanyl)propylamine + spermidine = thermospermine + S-methyl-5'-thioadenosine + H(+) [RHEA:30515]

Pathway: spermidine biosynthesis (amine and polyamine biosynthesis) in Desulfonauticus submarinus.
